Triacylglycerol biosynthesis in Mycena indigotica

Class: Glycerolipid metabolism. Proteins placed by automatic annotation (unreviewed entries).

Member: diacylglycerol O-acyltransferase (EC 2.3.1.20). Genes: MIND_00324400 (A0A8H6T3E6)
  an acyl-CoA + a 1,2-diacyl-sn-glycerol = a triacyl-sn-glycerol + CoA [RHEA:10868]
Member: diacylglycerol O-acyltransferase (EC 2.3.1.20); long-chain-alcohol O-fatty-acyltransferase (EC 2.3.1.75). Genes: MIND_01309000 (A0A8H6VQV3)
  an acyl-CoA + a 1,2-diacyl-sn-glycerol = a triacyl-sn-glycerol + CoA [RHEA:10868]
  a long chain fatty alcohol + a fatty acyl-CoA = a long-chain alcohol wax ester + CoA [RHEA:38443]
